L-lysine biosynthesis via DAP pathway in Nitrosomonas oligotropha

Class: Amino-acid biosynthesis. Proteins placed by automatic annotation (unreviewed entries).

Sub-pathway: (S)-tetrahydrodipicolinate from L-aspartate
Step 1 of 4: aspartate kinase (EC 2.7.2.4). Genes: SAMN05216333_10513 (A0A1H8M950)
  L-aspartate + ATP = 4-phospho-L-aspartate + ADP [RHEA:23776]
Step 2 of 4: aspartate-semialdehyde dehydrogenase (EC 1.2.1.11). Genes: asd (SAMN05216333_11625, A0A1H8RZU1)
  L-aspartate 4-semialdehyde + phosphate + NADP(+) = 4-phospho-L-aspartate + NADPH + H(+) [RHEA:24284]
Step 3 of 4: 4-hydroxy-tetrahydrodipicolinate synthase (EC 4.3.3.7). Genes: dapA (SAMN05216333_103119, A0A1H8LB37)
  L-aspartate 4-semialdehyde + pyruvate = (2S,4S)-4-hydroxy-2,3,4,5-tetrahydrodipicolinate + H2O + H(+) [RHEA:34171]
Step 4 of 4: 4-hydroxy-tetrahydrodipicolinate reductase (EC 1.17.1.8). Genes: dapB (SAMN05216333_105135, A0A1H8MLC1)
  (S)-2,3,4,5-tetrahydrodipicolinate + NADP(+) + H2O = (2S,4S)-4-hydroxy-2,3,4,5-tetrahydrodipicolinate + NADPH + H(+) [RHEA:35331]
  (S)-2,3,4,5-tetrahydrodipicolinate + NAD(+) + H2O = (2S,4S)-4-hydroxy-2,3,4,5-tetrahydrodipicolinate + NADH + H(+) [RHEA:35323]

Sub-pathway: LL-2,6-diaminopimelate from (S)-tetrahydrodipicolinate (succinylase route)
Step 1 of 3: 2,3,4,5-tetrahydropyridine-2,6-dicarboxylate N-succinyltransferase (EC 2.3.1.117). Genes: dapD (SAMN05216333_105144, A0A1H8MM39)
  (S)-2,3,4,5-tetrahydrodipicolinate + succinyl-CoA + H2O = (S)-2-succinylamino-6-oxoheptanedioate + CoA [RHEA:17325]
Step 3 of 3: succinyl-diaminopimelate desuccinylase (EC 3.5.1.18). Genes: dapE (SAMN05216333_11147, A0A1H8Q9D7)
  N-succinyl-(2S,6S)-2,6-diaminopimelate + H2O = (2S,6S)-2,6-diaminopimelate + succinate [RHEA:22608]

Sub-pathway: DL-2,6-diaminopimelate from LL-2,6-diaminopimelate
Step 1 of 1: diaminopimelate epimerase (EC 5.1.1.7). Genes: dapF (SAMN05216333_10542, A0A1H8MBW5)
  (2S,6S)-2,6-diaminopimelate = meso-2,6-diaminopimelate [RHEA:15393]

Sub-pathway: L-lysine from DL-2,6-diaminopimelate
Step 1 of 1: diaminopimelate decarboxylase (EC 4.1.1.20). Genes: lysA (SAMN05216333_11366, A0A1H8R6F3)
  meso-2,6-diaminopimelate + H(+) = L-lysine + CO2 [RHEA:15101]
